Protoheme biosynthesis in Chania multitudinisentens RB-25

Class: Porphyrin-containing compound metabolism. Proteins placed by automatic annotation (unreviewed entries).

Sub-pathway: protoheme from protoporphyrin-IX
Step 1 of 1: protoporphyrin ferrochelatase (EC 4.98.1.1); coproporphyrin ferrochelatase (EC 4.99.1.9). Genes: hemH (Z042_19080, W0LGG8)
  heme b + 2 H(+) = protoporphyrin IX + Fe(2+) [RHEA:22584]
  Fe-coproporphyrin III + 2 H(+) = coproporphyrin III + Fe(2+) [RHEA:49572]

Not placed at a step:
Other members. Genes: Z042_12880 (W0L9D6)
